A KEGG organism pathway
Organism: Kaistia sp. 32K (Prokaryotes > Bacteria > Alphaproteobacteria > Kaistia)
The steps and any description are KEGG's general ones. This genome's genes are matched to them by orthology.

Reaction sequence 1:
(1) L-Aspartate => Iminoaspartate. L-Aspartate + Oxygen <=> Iminoaspartate + Hydrogen peroxide (R00481, EC 1.4.3.16). Catalysed by L-aspartate oxidase: K32_09400.
(2) Iminoaspartate => Quinolinate. Quinolinate + 2 H2O + Orthophosphate <=> Iminoaspartate + Glycerone phosphate (R04292, EC 2.5.1.72). Catalysed by quinolinate synthase: nadA (K32_09410).
(3) Quinolinate => Nicotinate D-ribonucleotide. Nicotinate D-ribonucleotide + Diphosphate + CO2 <=> Quinolinate + 5-Phospho-alpha-D-ribose 1-diphosphate (R03348, EC 2.4.2.19). Catalysed by nicotinate-nucleotide pyrophosphorylase (carboxylating): K32_09390.
(4) Nicotinate D-ribonucleotide <=> Deamino-NAD+. ATP + Nicotinate D-ribonucleotide <=> Diphosphate + Deamino-NAD+ (R03005, EC 2.7.7.18). Catalysed by nicotinate-nucleotide adenylyltransferase: nadD (K32_42420).
(5) Deamino-NAD+ => NAD+. ATP + Deamino-NAD+ + Ammonia <=> AMP + Diphosphate + NAD+ (R00189, EC 6.3.1.5). Catalysed by NAD+ synthase: K32_26610.

Further reactions:
* Maleamate => Maleic acid. Maleic acid + Ammonia <=> Maleamate + H2O (R03540, EC 3.5.1.107). Catalysed by maleamate amidohydrolase: K32_41300.
* Succinate semialdehyde => Succinate. Succinate semialdehyde + NAD+ + H2O <=> Succinate + NADH + H+ (R00713, EC 1.2.1.16). Catalysed by succinate-semialdehyde dehydrogenase / glutarate-semialdehyde dehydrogenase: K32_08420, davD (K32_18750), gabD_1 (K32_27740), K32_41260, gabD_2 (K32_47430).
* Succinate semialdehyde => Succinate. Succinate semialdehyde + NADP+ + H2O <=> Succinate + NADPH + H+ (R00714, EC 1.2.1.16, 1.2.1.79). Catalysed by succinate-semialdehyde dehydrogenase / glutarate-semialdehyde dehydrogenase: K32_08420, davD, gabD_1, K32_41260, gabD_2.
* 6-Oxo-1,4,5,6-tetrahydronicotinate => 2-Formylglutarate. 6-Oxo-1,4,5,6-tetrahydronicotinate + 2 H2O <=> 2-Formylglutarate + Ammonia (R07984, EC 3.5.2.18). Catalysed by enamidase: K32_06710.
* Nicotinate D-ribonucleotide <=> Nicotinate. Nicotinate D-ribonucleotide + Diphosphate + ADP + Orthophosphate <=> Nicotinate + 5-Phospho-alpha-D-ribose 1-diphosphate + ATP + H2O + H+ (R01724, EC 6.3.4.21). Catalysed by nicotinate phosphoribosyltransferase: pncB (K32_43420).
* Nicotinate D-ribonucleotide => Nicotinate D-ribonucleoside. Nicotinate D-ribonucleotide + H2O <=> Nicotinate D-ribonucleoside + Orthophosphate (R03346, EC 3.1.3.5). Catalysed by 5'/3'-nucleotidase: surE (K32_17920); 5'-nucleotidase / UDP-sugar diphosphatase: K32_36750.
* Nicotinate D-ribonucleoside <=> Nicotinate. Nicotinate D-ribonucleoside + Orthophosphate <=> Nicotinate + alpha-D-Ribose 1-phosphate + H+ (R02295, EC 2.4.2.1). Catalysed by purine-nucleoside phosphorylase: deoD (K32_46350).
* Deamino-NAD+ => Nicotinate D-ribonucleotide. Deamino-NAD+ + H2O <=> AMP + Nicotinate D-ribonucleotide (R03004, EC 3.6.1.22, 3.6.1.9). Catalysed by NAD+ diphosphatase: K32_48070; nucleoside triphosphate diphosphatase: K32_20880.
* Nicotinamide => Nicotinate. Nicotinamide + H2O <=> Nicotinate + Ammonia (R01268, EC 3.5.1.19). Catalysed by nicotinamidase/pyrazinamidase: K32_44740.
* NAD+ => Nicotinamide D-ribonucleotide. NAD+ + H2O <=> AMP + Nicotinamide D-ribonucleotide (R00103, EC 3.6.1.22, 3.6.1.9). Catalysed by NAD+ diphosphatase: K32_48070; nucleoside triphosphate diphosphatase: K32_20880.
* Nicotinamide D-ribonucleotide <=> NAD+. ATP + Nicotinamide D-ribonucleotide <=> Diphosphate + NAD+ (R00137, EC 2.7.7.18). Catalysed by nicotinate-nucleotide adenylyltransferase: nadD.
* NAD+ => NADP+. ATP + NAD+ <=> ADP + NADP+ (R00104, EC 2.7.1.23). Catalysed by NAD+ kinase: nadK (K32_27940).
* NAD+ <=> NADP+. NADPH + NAD+ + H+ <=> NADP+ + NADH + H+ (R13176, EC 7.1.1.1). Catalysed by proton-translocating NAD(P)+ transhydrogenase subunit alpha: K32_16370, K32_16380, K32_35850, pntA (K32_35860); proton-translocating NAD(P)+ transhydrogenase subunit beta: pntB (K32_16390), K32_35840.
* Nicotinamide D-ribonucleotide => Nicotinate D-ribonucleotide. Nicotinamide D-ribonucleotide + H2O <=> Nicotinate D-ribonucleotide + Ammonia (R02322, EC 3.5.1.42). Catalysed by nicotinamide-nucleotide amidase: cinA (K32_20780).
* Nicotinamide D-ribonucleotide => Nicotinamide-beta-riboside. Nicotinamide D-ribonucleotide + H2O <=> Nicotinamide-beta-riboside + Orthophosphate (R02323, EC 3.1.3.5). Catalysed by 5'/3'-nucleotidase: surE; 5'-nucleotidase / UDP-sugar diphosphatase: K32_36750.
* Nicotinamide-beta-riboside <=> Nicotinamide. Nicotinamide-beta-riboside + Orthophosphate <=> Nicotinamide + alpha-D-Ribose 1-phosphate (R02294, EC 2.4.2.1). Catalysed by purine-nucleoside phosphorylase: deoD.

Name of this pathway: Nicotinate and nicotinamide metabolism - Kaistia sp. 32K
KEGG pathway kai00760
Class: Metabolism > Metabolism of cofactors and vitamins

Modules complete in this genome:
* NAD biosynthesis, aspartate => quinolinate => NAD (M00115)
